# RNA degradation - Paraconexibacter antarcticus
KEGG pathway parn03018
Organism: Paraconexibacter antarcticus (Prokaryotes > Bacteria > Actinomycetota > Paraconexibacter)
The steps and any description are KEGG's general ones. This genome's genes are matched to them by orthology.
Class: Genetic Information Processing > Folding, sorting and degradation

[Genes]
- eno (NBH00_18960): phosphopyruvate hydratase [K01689; EC 4.2.1.11]
- NBH00_15515: polyribonucleotide nucleotidyltransferase [K00962; EC 2.7.7.8]
- NBH00_06565: RNB domain-containing ribonuclease [K12573; EC 3.1.13.1]
- NBH00_18915: DEAD/DEAH box helicase [K05592; EC 5.6.2.7]
- NBH00_22945: DEAD/DEAH box helicase [K05592; EC 5.6.2.7]
- NBH00_01685: DEAD/DEAH box helicase [K05592; EC 5.6.2.7]
- NBH00_01200: ATP-dependent DNA helicase [K03654; EC 5.6.2.4]
- NBH00_05860: RecQ family ATP-dependent DNA helicase [K03654; EC 5.6.2.4]
- NBH00_17700: Rho termination factor N-terminal domain-containing protein [K03628]
- rny (NBH00_15600): ribonuclease Y [K18682; EC 3.1.-.-]
- NBH00_15550: ribonuclease J [K12574; EC 3.1.-.-]
- dnaK (NBH00_01065): molecular chaperone DnaK [K04043]
- groL (NBH00_24160): chaperonin GroEL [K04077; EC 5.6.1.7]
- ppk1 (NBH00_06955): polyphosphate kinase 1 [K00937; EC 2.7.4.1]
- NBH00_12465: HD domain-containing protein [K00970; EC 2.7.7.19]
